Fatty acid biosynthesis in Tepidibacter formicigenes DSM 15518

Class: Lipid metabolism. Proteins placed by automatic annotation (unreviewed entries).

Member: beta-ketoacyl-[acyl-carrier-protein] synthase III (EC 2.3.1.180); branched-chain beta-ketoacyl-[acyl-carrier-protein] synthase (EC 2.3.1.300). Genes: fabH (SAMN02744037_00552, A0A1M6L470)
  malonyl-[ACP] + acetyl-CoA + H(+) = 3-oxobutanoyl-[ACP] + CO2 + CoA [RHEA:12080]
  2-methylpropanoyl-CoA + malonyl-[ACP] + H(+) = 4-methyl-3-oxopentanoyl-[ACP] + CO2 + CoA [RHEA:42268]
  3-methylbutanoyl-CoA + malonyl-[ACP] + H(+) = 5-methyl-3-oxohexanoyl-[ACP] + CO2 + CoA [RHEA:42272]
  (2S)-2-methylbutanoyl-CoA + malonyl-[ACP] + H(+) = (4S)-4-methyl-3-oxohexanoyl-[ACP] + CO2 + CoA [RHEA:42276]
Member: 3-oxoacyl-[acyl-carrier-protein] reductase (EC 1.1.1.100). Genes: SAMN02744037_00549 (A0A1M6L3U3)
  a (3R)-hydroxyacyl-[ACP] + NADP(+) = a 3-oxoacyl-[ACP] + NADPH + H(+) [RHEA:17397]
Member: beta-ketoacyl-[acyl-carrier-protein] synthase I (EC 2.3.1.41); beta-ketoacyl-[acyl-carrier-protein] synthase II (EC 2.3.1.179). Genes: SAMN02744037_00547 (A0A1M6L3P3)
  a fatty acyl-[ACP] + malonyl-[ACP] + H(+) = a 3-oxoacyl-[ACP] + holo-[ACP] + CO2 [RHEA:22836]
  (9Z)-hexadecenoyl-[ACP] + malonyl-[ACP] + H(+) = 3-oxo-(11Z)-octadecenoyl-[ACP] + holo-[ACP] + CO2 [RHEA:55040]
Other members. Genes: acpP (SAMN02744037_00548, A0A1M6L3R7), SAMN02744037_00880 (A0A1M6MAI2), acpP (SAMN02744037_01109, A0A1M6MZY5)
